Organism: Aegilops tauschii
Source: MapMan bin assignment (PLAZA 5.0)

Genes assigned to this bin (1):
- AET7Gv20586100

MapMan bin: Cellular respiration > oxidative phosphorylation > cytochrome c oxidase complex > accessory assembly components > component COX15
Identifier: 2.4.5.2.3
Parent bin: Cellular respiration > oxidative phosphorylation > cytochrome c oxidase complex > accessory assembly components
